2561898.4 (emmamglass/ProbioticsAndWomensHealth): D-Glutamine and D-glutamate metabolism
Organism: Candidatus Campylobacter infans
4 reactions and 4 genes.
The model file names no subsystems; reactions are grouped by the subsystem or pathway that their identifiers have in BiGG, VMH, KEGG or MetaCyc, so a group may be only a fragment of its pathway.
Identifiers like hht:F506_08165 are KEGG genes, often of other species, which seem to stand in for this genome's matching genes.

1. D-Glutamine amidohydrolase, EC 3.5.1.2, 3.5.1.35, 3.5.1.38
   D-Glutamine + H2O => NH3 + D-Glutamate  (cytosol)
   Genes: hht:F506_08165

2. UDP-N-acetylmuramoyl-L-alanine:D-glutamate ligase(ADP-forming), EC 6.3.2.9
   UDP-N-acetylmuramoyl-L-alanine + D-Glutamate + ATP => UDP-N-acetylmuramoyl-L-alanyl-D-glutamate + ADP + Phosphate + H+  (cytosol)
   Genes: cspf:CSF_0928

3. Glutamate Racemase, EC 5.1.1.3
   L-Glutamate <=> D-Glutamate  (cytosol)
   Genes: fgo:C4N16_06065

4. UDP-N-acetylmuramate:L-alanine ligase (ADP-forming), EC 6.3.2.8
   ATP + L-Alanine + UDP-MurNAc => ADP + Phosphate + H+ + UDP-N-acetylmuramoyl-L-alanine  (cytosol)
   Genes: chyo:CHH_1151